Organism: Aspergillus arachidicola. Proteins placed by automatic annotation (unreviewed entries).

Other members. Genes: AARAC_005149 (A0A2G7FQ83), AARAC_005148 (A0A2G7FQI5)

Pathway: biotin biosynthesis (cofactor biosynthesis) in Aspergillus arachidicola.
